Photobacterium_phosphoreum_MAG_01_testmultiplegenomes (TheMEMOLab/SalmonMicrobialGenomeAtlas_SMGA): Pentose phosphate pathway
Organism: Photobacterium phosphoreum
7 reactions and 6 genes.
The model file names no subsystems; reactions are grouped by the subsystem or pathway that their identifiers have in BiGG, VMH, KEGG or MetaCyc, so a group may be only a fragment of its pathway.

- Alpha-D-Ribose 1-phosphate ⇌ Alpha-D-Ribose 5-phosphate in the cytosol. D Ribose 1 5 phosphomutase (EC 5.4.2.2, 5.4.2.7), encoded by Photobacterium_phosphoreum_MAG_01__testmultiplegenomes.RAST.CDS.679.
- ATP + Alpha-D-Ribose 5-phosphate ⇌ H+ + AMP + 5-Phospho-alpha-D-ribose 1-diphosphate in the cytosol. ATP D ribose 5 phosphate diphosphotransferase (EC 2.7.6.1), encoded by Photobacterium_phosphoreum_MAG_01__testmultiplegenomes.RAST.CDS.262.
- Alpha-D-Ribose 5-phosphate ⇌ D-Ribulose 5-phosphate in the cytosol. D ribose 5 phosphate aldose ketose isomerase (EC 5.3.1.6), encoded by Photobacterium_phosphoreum_MAG_01__testmultiplegenomes.RAST.CDS.334.
- D-Ribulose 5-phosphate ⇌ D-Xylulose 5-phosphate in the cytosol. D Ribulose 5 phosphate 3 epimerase (EC 5.1.3.1), encoded by Photobacterium_phosphoreum_MAG_01__testmultiplegenomes.RAST.CDS.215.
- Glyceraldehyde 3-phosphate + Sedoheptulose 7-phosphate ⇌ Alpha-D-Ribose 5-phosphate + D-Xylulose 5-phosphate in the cytosol. Sedoheptulose 7 phosphate D glyceraldehyde 3 phosphate glycolaldehyde transferase (EC 2.2.1.1), encoded by Photobacterium_phosphoreum_MAG_01__testmultiplegenomes.RAST.CDS.775.
- 2-Deoxy-D-ribose 1-phosphate ⇌ 2-Deoxy-D-ribose 5-phosphate in the cytosol. 2 deoxy D ribose 1 phosphate 1 5 phosphomutase (EC 5.4.2.7), encoded by Photobacterium_phosphoreum_MAG_01__testmultiplegenomes.RAST.CDS.679.
- 2-Deoxy-D-ribose 5-phosphate ⇌ Acetaldehyde + Glyceraldehyde 3-phosphate in the cytosol. 2 deoxy D ribose 5 phosphate acetaldehyde lyase D glyceraldehyde 3 phosphate forming (EC 4.1.2.4), encoded by Photobacterium_phosphoreum_MAG_01__testmultiplegenomes.RAST.CDS.681.